A KEGG organism pathway
Organism: Anaeromyxobacter paludicola (Prokaryotes > Bacteria > Myxococcota > Anaeromyxobacter)
Projected from a reference pathway through KEGG orthologs, so not all of it need apply to this organism.

Interactions and regulation (reference wiring, genes placed by orthology):
* Sulfate/Thiosulfate is linked to the complex of cysA + cysW + AMPC_15590 [cysU] (relation type not given).
* Orthophosphate is linked to the complex of pstB + AMPC_24410 [pstA] + AMPC_24420 [pstC] + AMPC_24430 [pstS] (relation type not given).
* Lipopolysaccharide is linked to AMPC_03030 [wzt] (relation type not given).
* Alkanesulfonate is linked to the complex of AMPC_24280 [ssuB] + AMPC_24290 [ssuC] + AMPC_24300 [ssuA] (relation type not given).
* Fe3+ is linked to AMPC_30550 [afuC] (relation type not given).
* Molybdate is linked to the complex of modB + modA/AMPC_15400 [modA] (relation type not given).
* L-Cystine is linked to the complex of AMPC_29540 [tcyC] + yjgD + AMPC_29560 [tcyA] (relation type not given).
* Lipoprotein is linked to lolD (relation type not given).
* Lipopolysaccharide is linked to lptB (relation type not given).
* Betaine/Choline/L-Proline is linked to the complex of AMPC_37130 [opuA] + yehZ (relation type not given).
* L-Valine/L-Leucine/L-Isoleucine is linked to the complex of AMPC_03250 [livF] group (AMPC_03250 [livF], AMPC_10130 [livF], AMPC_22700 [livF], AMPC_29250 [livF], AMPC_29350 [livF], AMPC_33190 [livF]) + AMPC_22690 [livG] group (AMPC_22690 [livG], AMPC_03260 [livG], AMPC_10120 [livG], AMPC_29260 [livG], AMPC_29360 [livG], AMPC_33180 [livG]) + AMPC_03270 [livM] group (AMPC_03270 [livM], AMPC_10160 [livM], AMPC_22690 [livG], AMPC_29270 [livM], AMPC_29370 [livM], AMPC_33170 [livM]) + livB group (livB, AMPC_03280 [livH], AMPC_10150 [livH], AMPC_22680 [livH], AMPC_29380 [livH], AMPC_33160 [livH]) + livK-1 group (livK-1, AMPC_00090 [livK], AMPC_10140 [livK], AMPC_22670 [livK], AMPC_29290 [livK], AMPC_29390 [livK], AMPC_33150 [livK], AMPC_37990 [livK]) (relation type not given).
* D-Methionine is linked to the complex of metN + AMPC_29520 [metI] + AMPC_29510 [metQ] (relation type not given).
* Urea is linked to the complex of AMPC_23110 [urtE] + AMPC_23120 [urtD] + AMPC_23130 [urtC] + AMPC_23140 [urtB] + livK (relation type not given).
* Phospholipid is linked to the complex of AMPC_06810 [mlaF] + AMPC_06800 [mlaE] + AMPC_34840 [mlaC] + AMPC_06820 [mlaD] (relation type not given).
* Adenosine/Inosine/Uridine is linked to the complex of AMPC_37310 [bmpA] + AMPC_37320 [nupC] + AMPC_37340 [nupA] + AMPC_37330 [nupB] (relation type not given).
* Zinc cation/Manganese/Fe2+ is linked to AMPC_03930 [troB] (relation type not given).
* Cobalt ion is linked to the complex of nikMN + AMPC_30900 [cbiO] (relation type not given).
* Nickel is linked to the complex of nikMN + AMPC_30900 [cbiO] (relation type not given).

Genes:
* cysP (AMPC_15580): sulfate ABC transporter substrate-binding protein [K23163]
* AMPC_15590: sulfate ABC transporter permease [K02046]
* cysW (AMPC_15600): sulfate ABC transporter permease subunit CysW [K02047]
* cysA (AMPC_15610): sulfate/thiosulfate import ATP-binding protein CysA [K02045; EC 7.3.2.3]
* AMPC_24300: hypothetical protein [K15553]
* AMPC_24290: sulfate ABC transporter permease [K15554]
* AMPC_24280: ABC transporter ATP-binding protein [K15555; EC 7.6.2.14]
* AMPC_15400: molybdate ABC transporter substrate-binding protein [K02020]
* modA (AMPC_30530): molybdate-binding periplasmic protein ModA [K02020]
* modB (AMPC_30540): molybdate ABC transporter permease [K02018]
* AMPC_30550: sulfate ABC transporter ATP-binding protein [K02010; EC 7.2.2.7]
* yehZ (AMPC_37120): amino acid ABC transporter permease [K05845, K05846]
* AMPC_37130: ABC transporter ATP-binding protein [K05847; EC 7.6.2.9]
* AMPC_34840: ABC transporter substrate-binding protein [K07323]
* AMPC_06820: hypothetical protein [K02067]
* AMPC_06800: ABC transporter permease [K02066]
* AMPC_06810: ABC transporter ATP-binding protein [K02065]
* AMPC_37310: BMP family ABC transporter substrate-binding protein [K07335]
* AMPC_37330: ABC transporter permease [K23535]
* AMPC_37320: ABC transporter permease [K23536]
* AMPC_37340: ABC transporter [K23537]
* AMPC_24430: phosphate-binding protein [K02040]
* AMPC_24420: phosphate transport system permease protein [K02037]
* AMPC_24410: phosphate transport system permease protein PstA [K02038]
* pstB (AMPC_24400): phosphate import ATP-binding protein PstB [K02036; EC 7.3.2.1]
* AMPC_29560: amino acid ABC transporter substrate-binding protein [K02424]
* yjgD (AMPC_29550): amino acid ABC transporter permease [K10009]
* AMPC_29540: arginine ABC transporter ATP-binding protein [K10010; EC 7.4.2.1]
* AMPC_00090: ethanolamine utilization protein EutJ [K01999]
* AMPC_10140: ABC transporter permease [K01999]
* livK-1 (AMPC_21820): branched-chain amino acid ABC transporter substrate-binding protein [K01999]
* AMPC_22670: ABC transporter substrate-binding protein [K01999]
* AMPC_29290: ethanolamine utilization protein EutJ [K01999]
* AMPC_29390: branched chain amino acid ABC transporter substrate-binding protein [K01999]
* AMPC_33150: branched-chain amino acid ABC transporter substrate-binding protein [K01999]
* AMPC_37990: branched-chain amino acid ABC transporter substrate-binding protein [K01999]
* AMPC_03280: branched-chain amino acid ABC transporter permease [K01997]
* AMPC_10150: branched-chain amino acid ABC transporter permease [K01997]
* AMPC_22680: branched-chain amino acid ABC transporter permease [K01997]
* livB (AMPC_29280): branched-chain amino acid ABC transporter permease [K01997]
* AMPC_29380: branched-chain amino acid ABC transporter permease [K01997]
* AMPC_33160: branched-chain amino acid ABC transporter permease [K01997]
* AMPC_03270: branched-chain amino acid ABC transporter permease [K01998]
* AMPC_10160: branched-chain amino acid ABC transporter permease [K01998]
* AMPC_22690: branched-chain amino acid ABC transporter permease [K01995, K01998]
* AMPC_29270: branched-chain amino acid ABC transporter permease [K01998]
* AMPC_29370: branched-chain amino acid ABC transporter permease [K01998]
* AMPC_33170: branched-chain amino acid ABC transporter permease [K01998]
* AMPC_03260: ABC transporter ATP-binding protein [K01995]
* AMPC_10120: ABC transporter ATP-binding protein [K01995]
* AMPC_29260: ABC transporter ATP-binding protein [K01995]
* AMPC_29360: ABC transporter ATP-binding protein [K01995]
* AMPC_33180: ABC transporter ATP-binding protein [K01995]
* AMPC_03250: ABC transporter ATP-binding protein [K01996]
* AMPC_10130: ABC transporter ATP-binding protein [K01996]
* AMPC_22700: ABC transporter ATP-binding protein [K01996]
* AMPC_29250: ABC transporter ATP-binding protein [K01996]
* AMPC_29350: ABC transporter ATP-binding protein [K01996]
* AMPC_33190: ABC transporter ATP-binding protein [K01996]
* AMPC_29510: hypothetical protein [K02073]
* AMPC_29520: methionine ABC transporter permease [K02072]
* metN (AMPC_29530): methionine import ATP-binding protein MetN [K02071]
* livK (AMPC_23150): urea ABC transporter substrate-binding protein [K11959]
* AMPC_23140: branched-chain amino acid ABC transporter permease [K11960]
* AMPC_23130: branched-chain amino acid ABC transporter permease [K11961]
* AMPC_23120: ABC transporter ATP-binding protein [K11962]
* AMPC_23110: ABC transporter ATP-binding protein [K11963]
* AMPC_03930: manganese ABC transporter ATP-binding protein [K11710; EC 7.2.2.5]
* nikMN (AMPC_30920): cobalamin biosynthesis protein CbiM [K02007]
* AMPC_30900: putative ABC transporter ATP-binding protein [K02006]
* AMPC_03030: hypothetical protein [K09691; EC 7.5.2.14]
* lolD (AMPC_14540): lipoprotein-releasing system ATP-binding protein LolD [K09810; EC 7.6.2.-]
* lptB (AMPC_30350): ABC transporter ATP-binding protein [K06861; EC 7.5.2.5]
* AMPC_21170: cell division ATP-binding protein FtsE [K09812]
* msbA (AMPC_12750): lipid A export permease/ATP-binding protein MsbA [K11085; EC 7.5.2.6]
* macB (AMPC_31320): macrolide export ATP-binding/permease protein MacB [K05685; EC 7.6.2.-]

Name of this pathway: ABC transporters - Anaeromyxobacter paludicola
KEGG pathway apau02010
Class: Environmental Information Processing > Membrane transport

The ATP-binding cassette (ABC) transporters form one of the largest known protein families, and are widespread in bacteria, archaea, and eukaryotes. They couple ATP hydrolysis to active transport of a wide variety of substrates such as ions, sugars, lipids, sterols, peptides, proteins, and drugs. The structure of a prokaryotic ABC transporter usually consists of three components; typically two integral membrane proteins each having six transmembrane segments, two peripheral proteins that bind and hydrolyze ATP, and a periplasmic (or lipoprotein) substrate-binding protein. Many of the genes for the three components form operons as in fact observed in many bacterial and archaeal genomes. On the other hand, in a typical eukaryotic ABC transporter, the membrane spanning protein and the ATP-binding protein are fused, forming a multi-domain protein with the membrane-spanning domain (MSD) and the nucleotide-binding domain (NBD).
